Entner-Doudoroff pathway in Thalassotalea agarivorans

Class: Carbohydrate metabolism. Proteins placed by automatic annotation (unreviewed entries).

Member: phosphogluconate dehydratase (EC 4.2.1.12). Genes: edd (SAMN05660429_01990, A0A1I0EY84)
  6-phospho-D-gluconate = 2-dehydro-3-deoxy-6-phospho-D-gluconate + H2O [RHEA:17277]
